MapMan bin: Carbohydrate metabolism > nucleotide sugar biosynthesis > GDP-L-fucose biosynthesis > salvage biosynthesis > bifunctional L-fucokinase and GDP-L-fucose pyrophosphorylase
Species: Brassica rapa
Database: MapMan bin assignment (PLAZA 5.0)
Identifier: 3.13.2.2.1
Parent bin: Carbohydrate metabolism > nucleotide sugar biosynthesis > GDP-L-fucose biosynthesis > salvage biosynthesis

Genes assigned to this bin (1):
- BraA09t42237Z
